Lipid A biosynthesis in Microvirgula aerodenitrificans BE2.4

Genome GCF_003051865.1 (Betaproteobacteria); 9 of 9 orthologous groups present.

- LpxA, Acyl-[acyl carrier protein]--UDP-N-acetylglucosamine O-acyltransferase (COG1043; EC 2.3.1.129): DAI18_RS00340 (WP_028498270.1, 257 aa)
  a (3R)-hydroxyacyl-[ACP] + UDP-N-acetyl-alpha-D-glucosamine = a UDP-3-O-[(3R)-3-hydroxyacyl]-N-acetyl-alpha-D-glucosamine + holo-[ACP]
- LpxC, UDP-3-O-acyl-N-acetylglucosamine deacetylase (COG0774; EC 3.5.1.108): DAI18_RS05175 (WP_028498479.1, 303 aa)
  a UDP-3-O-[(3R)-3-hydroxyacyl]-N-acetyl-alpha-D-glucosamine + H2O = a UDP-3-O-[(3R)-3-hydroxyacyl]-alpha-D-glucosamine + acetate
- LpxD, UDP-3-O-[3-hydroxymyristoyl] glucosamine N-acyltransferase (COG1044; EC 2.3.1.191): DAI18_RS00350 (WP_028498268.1, 345 aa)
  a UDP-3-O-[(3R)-3-hydroxyacyl]-alpha-D-glucosamine + a (3R)-hydroxyacyl-[ACP] = a UDP-2-N,3-O-bis[(3R)-3-hydroxyacyl]-alpha-D-glucosamine + holo-[ACP] + H(+)
- LpxB, Lipid A disaccharide synthetase (COG0763; EC 2.4.1.182): DAI18_RS00335 (WP_234412979.1, 377 aa)
  a lipid X + a UDP-2-N,3-O-bis[(3R)-3-hydroxyacyl]-alpha-D-glucosamine = a lipid A disaccharide + UDP + H(+)
- LpxK, Tetraacyldisaccharide-1-P 4'-kinase (Lipid A 4'-kinase) (COG1663; EC 2.7.1.130): DAI18_RS12770 (WP_107889605.1, 332 aa)
  a lipid A disaccharide + ATP = a lipid IVA + ADP + H(+)
- KdsA, 3-deoxy-D-manno-octulosonic acid (KDO) 8-phosphate synthase (COG2877; EC 2.5.1.55): DAI18_RS03855 (WP_028497995.1, 283 aa)
  D-arabinose 5-phosphate + phosphoenolpyruvate + H2O = 3-deoxy-alpha-D-manno-2-octulosonate-8-phosphate + phosphate
- KdsB, CMP-2-keto-3-deoxyoctulosonic acid synthetase (COG1212; EC 2.7.7.38): DAI18_RS12780 (WP_107889607.1, 254 aa)
  3-deoxy-alpha-D-manno-oct-2-ulosonate + CTP = CMP-3-deoxy-beta-D-manno-octulosonate + diphosphate
- KdtA, 3-deoxy-D-manno-octulosonic-acid transferase (COG1519; EC 2.4.99.12;EC 2.4.99.13): DAI18_RS06505 (WP_308417882.1, 330 aa), DAI18_RS20555 (WP_308417881.1, 84 aa)
  a lipid IVA + CMP-3-deoxy-beta-D-manno-octulosonate = an alpha-Kdo-(2->6)-lipid IVA + CMP + H(+); an alpha-Kdo-(2->6)-lipid IVA + CMP-3-deoxy-beta-D-manno-octulosonate = an alpha-Kdo-(2->4)-alpha-Kdo-(2->6)-lipid IVA + CMP + H(+)
- LpxP, Palmitoleoyl-ACP: Kdo2-lipid-IV acyltransferase (COG1560; EC 2.3.1.242): DAI18_RS03720 (WP_028497969.1, 298 aa), DAI18_RS03725 (WP_028497970.1, 286 aa)
  (9Z)-hexadecenoyl-[ACP] + alpha-Kdo-(2->4)-alpha-Kdo-(2->6)-lipid IVA (E. coli) = (9Z)-hexadecenoyl-(Kdo)2-lipid IVA (E. coli) + holo-[ACP]
